Nicotinate and nicotinamide metabolism - Sphingobacterium oryzagri
KEGG pathway sop00760
Organism: Sphingobacterium oryzagri (Prokaryotes > Bacteria > Bacteroidota > Sphingobacterium)
The steps and any description are KEGG's general ones. This genome's genes are matched to them by orthology.
Only part of this genome's gene assignments is listed here.
Class: Metabolism > Metabolism of cofactors and vitamins

## NAD biosynthesis, aspartate => quinolinate => NAD (module M00115, partly present)
1) L-Aspartate => Iminoaspartate. L-Aspartate + Oxygen <=> Iminoaspartate + Hydrogen peroxide (R00481, EC 1.4.3.16). Catalysed by L-aspartate oxidase: nadB (PQ465_21090).
2) Iminoaspartate => Quinolinate. Quinolinate + 2 H2O + Orthophosphate <=> Iminoaspartate + Glycerone phosphate (R04292, EC 2.5.1.72). Catalysed by quinolinate synthase: nadA (PQ465_21085).
3) Quinolinate => Nicotinate D-ribonucleotide. Nicotinate D-ribonucleotide + Diphosphate + CO2 <=> Quinolinate + 5-Phospho-alpha-D-ribose 1-diphosphate (R03348, EC 2.4.2.19). Catalysed by nicotinate-nucleotide pyrophosphorylase (carboxylating): nadC (PQ465_05825).
4) Nicotinate D-ribonucleotide <=> Deamino-NAD+. ATP + Nicotinate D-ribonucleotide <=> Diphosphate + Deamino-NAD+ (R03005, EC 2.7.7.18). Catalysed by nicotinate-nucleotide adenylyltransferase: nadD (PQ465_20975).
5) Deamino-NAD+ => NAD+. Reaction R00189 or R00257.

## Further reactions
- Nicotinate D-ribonucleotide <=> Nicotinate. Nicotinate D-ribonucleotide + Diphosphate + ADP + Orthophosphate <=> Nicotinate + 5-Phospho-alpha-D-ribose 1-diphosphate + ATP + H2O + H+ (R01724, EC 6.3.4.21). Catalysed by nicotinate phosphoribosyltransferase: pncB (PQ465_16380).
- Nicotinate D-ribonucleotide => Nicotinate D-ribonucleoside. Nicotinate D-ribonucleotide + H2O <=> Nicotinate D-ribonucleoside + Orthophosphate (R03346, EC 3.1.3.5). Catalysed by 5'/3'-nucleotidase: surE (PQ465_14665), surE (PQ465_20945).
- Nicotinamide => Nicotinate. Nicotinamide + H2O <=> Nicotinate + Ammonia (R01268, EC 3.5.1.19). Catalysed by nicotinamidase/pyrazinamidase: pncA (PQ465_00665).
- Nicotinamide D-ribonucleotide <=> NAD+. ATP + Nicotinamide D-ribonucleotide <=> Diphosphate + NAD+ (R00137, EC 2.7.7.18). Catalysed by nicotinate-nucleotide adenylyltransferase: nadD.
- Nicotinamide D-ribonucleotide => Nicotinate D-ribonucleotide. Nicotinamide D-ribonucleotide + H2O <=> Nicotinate D-ribonucleotide + Ammonia (R02322, EC 3.5.1.42). Catalysed by nicotinamide-nucleotide amidase: PQ465_08160.
- Nicotinamide D-ribonucleotide => Nicotinamide-beta-riboside. Nicotinamide D-ribonucleotide + H2O <=> Nicotinamide-beta-riboside + Orthophosphate (R02323, EC 3.1.3.5). Catalysed by 5'/3'-nucleotidase: surE.
